Organism: Oreochromis aureus. Proteins placed by automatic annotation (unreviewed entries).

Sub-pathway: myo-inositol from D-glucose 6-phosphate
Step 1 of 2: inositol-3-phosphate synthase (EC 5.5.1.4). Genes: ISYNA1 (A0A668SG18)
  D-glucose 6-phosphate = 1D-myo-inositol 3-phosphate [RHEA:10716]
Step 2 of 2: inositol-phosphate phosphatase (EC 3.1.3.25). Genes: IMPA1 (A0A668UEJ9)
  a myo-inositol phosphate + H2O = myo-inositol + phosphate [RHEA:24056]
Step 2 of 2: inositol-phosphate phosphatase (EC 3.1.3.25); D-galactose 1-phosphate phosphatase (EC 3.1.3.94). Genes: IMPA1 (A0A668VRN7)
  a myo-inositol phosphate + H2O = myo-inositol + phosphate [RHEA:24056]
  1D-myo-inositol 5-phosphate + H2O = myo-inositol + phosphate [RHEA:44156]
  alpha-D-galactose 1-phosphate + H2O = D-galactose + phosphate [RHEA:29315]
  1D-myo-inositol 4-phosphate + H2O = myo-inositol + phosphate [RHEA:30735]
  1D-myo-inositol 3-phosphate + H2O = myo-inositol + phosphate [RHEA:30739]
  glycerol 2-phosphate + H2O = glycerol + phosphate [RHEA:13105]
  adenosine 2'-phosphate + H2O = adenosine + phosphate [RHEA:37343]
  1D-myo-inositol 6-phosphate + H2O = myo-inositol + phosphate [RHEA:44160]
  alpha-D-glucose 1-phosphate + H2O = D-glucose + phosphate [RHEA:19933]
  1D-myo-inositol 1-phosphate + H2O = myo-inositol + phosphate [RHEA:27670]
  1D-myo-inositol 2-phosphate + H2O = myo-inositol + phosphate [RHEA:44152]
  beta-D-fructose 1-phosphate + H2O = D-fructose + phosphate [RHEA:35603]
  D-glucose 6-phosphate + H2O = D-glucose + phosphate [RHEA:16689]
  scyllo-inositol 1-phosphate + H2O = scyllo-inositol + phosphate [RHEA:82131]

Pathway: myo-inositol biosynthesis (polyol metabolism) in Oreochromis aureus.
